Exopolysaccharide biosynthesis - Papaver somniferum (opium poppy)
KEGG pathway psom00543
Organism: Papaver somniferum (opium poppy) (Eukaryotes > Plants > Eudicots > Poppy family)
Genes are placed on KEGG's reference pathway by orthology. The organism may not use every step.
Class: Metabolism > Glycan biosynthesis and metabolism

Extracellular polysaccharides or exopolysaccharides (EPS) are diverse macromolecules synthesized by microorganisms and secreted into the surrounding environment. Major parts of biofilms for bacterial communities are formed by exopolysaccharides, such as colonic acid, alginate, Psl polysaccharide, poly-N-acetyl-glucosamine and vibrio polysaccharide. Other examples of EPSs include amylovoran and stewartan in plant-pathogenic bacteria, as well as industrially used xanthan.

## Genes
* 113299373: serine acetyltransferase 5-like [K00640; EC 2.3.1.30]
* 113319603: serine acetyltransferase 5-like [K00640; EC 2.3.1.30]
* 113288149: serine acetyltransferase 1, chloroplastic-like [K00640; EC 2.3.1.30]
* 113289586: serine acetyltransferase 2-like isoform X1 [K00640; EC 2.3.1.30]
* 113295522: serine acetyltransferase 1, chloroplastic-like [K00640; EC 2.3.1.30]
* 113302297: serine acetyltransferase 1, chloroplastic-like [K00640; EC 2.3.1.30]
* 113295089: serine acetyltransferase 5-like [K00640; EC 2.3.1.30]
* 113317058: serine acetyltransferase 1, chloroplastic-like [K00640; EC 2.3.1.30]
* 113318940: serine acetyltransferase 5-like [K00640; EC 2.3.1.30]
* 113298451: serine acetyltransferase 2-like [K00640; EC 2.3.1.30]
* 113358631: serine acetyltransferase 5-like [K00640; EC 2.3.1.30]
